Organism: Glutamicibacter arilaitensis Re117, genome GCF_000197735.1 (Actinomycetota); 8 of 12 orthologous groups of one pathway present.

- AtpA, FoF1-type ATP synthase, alpha subunit (COG0056; EC 7.1.2.2): AARI_RS06970 (WP_013348624.1, 545 aa)
- AtpD, FoF1-type ATP synthase, beta subunit (COG0055; EC 7.1.2.2): AARI_RS06980 (WP_013348626.1, 481 aa)
- AtpG, FoF1-type ATP synthase, gamma subunit (COG0224; EC 7.1.2.2): AARI_RS06975 (WP_013348625.1, 297 aa)
- AtpH, FoF1-type ATP synthase, delta subunit (COG0712; EC 7.1.2.2): AARI_RS06965 (WP_013348623.1, 270 aa)
- AtpC, FoF1-type ATP synthase, epsilon subunit (COG0355; EC 7.1.2.2): AARI_RS06985 (WP_013348627.1, 89 aa)
- AtpB, FoF1-type ATP synthase, membrane subunit a (COG0356; EC 7.1.2.2): AARI_RS06950 (WP_081461112.1, 263 aa)
- AtpF, FoF1-type ATP synthase, membrane subunit b or b' (COG0711; EC 7.1.2.2): AARI_RS06960 (WP_013348622.1, 184 aa)
- AtpE, FoF1-type ATP synthase, membrane subunit c/Archaeal/vacuolar-type H+-ATPase, subunit K (COG0636; EC 7.1.2.2): AARI_RS06955 (WP_013348621.1, 70 aa)
Not found in this genome: AtpI (COG3312), AtpZ (COG5336), Atp1 (COG5756), AtpR (COG5757)

Pathway or system: FoF1-type ATP synthase.
